Pathway: One carbon pool by folate - Jatrophihabitans telluris
KEGG pathway jtl00670
Organism: Jatrophihabitans telluris (Prokaryotes > Bacteria > Actinomycetota > Jatrophihabitans)
Genes are placed on KEGG's reference pathway by orthology. The organism may not use every step.
Only part of this genome's gene assignments is listed here.
Class: Metabolism > Metabolism of cofactors and vitamins

## Methionine degradation (module M00035, partly present)
Step 1: L-Methionine => S-Adenosyl-L-methionine. Orthophosphate + Diphosphate + S-Adenosyl-L-methionine <=> ATP + L-Methionine + H2O (R00177, EC 2.5.1.6). Catalysed by S-adenosylmethionine synthetase: metK (M6D93_08695).
Step 2: S-Adenosyl-L-methionine => S-Adenosyl-L-homocysteine. Reaction R04858.
Step 3: S-Adenosyl-L-homocysteine => L-Homocysteine. S-Adenosyl-L-homocysteine + H2O <=> Adenosine + L-Homocysteine (R00192, EC 3.13.2.1). Catalysed by adenosylhomocysteinase: ahcY (M6D93_14645).
Step 4: L-Serine + L-Homocysteine => L-Cystathionine. L-Serine + L-Homocysteine <=> L-Cystathionine + H2O (R01290, EC 4.2.1.22). Catalysed by cystathionine beta-synthase: M6D93_05420.

## Further reactions
- 5-Methyltetrahydrofolate <=> Tetrahydrofolate. 5-Methyltetrahydrofolate + L-Homocysteine <=> Tetrahydrofolate + L-Methionine (R00946, EC 2.1.1.13). Catalysed by 5-methyltetrahydrofolate--homocysteine methyltransferase: metH (M6D93_09980).
- Tetrahydrofolate <=> 5,10-Methylenetetrahydrofolate. [Protein]-S8-aminomethyldihydrolipoyllysine + Tetrahydrofolate <=> Dihydrolipoylprotein + 5,10-Methylenetetrahydrofolate + Ammonia (R04125, EC 2.1.2.10). Catalysed by glycine cleavage system T protein (aminomethyltransferase): gcvT (M6D93_13295).
- 5,10-Methylenetetrahydrofolate <=> Tetrahydrofolate. 5,10-Methylenetetrahydrofolate + dUMP + NADPH + H+ <=> Tetrahydrofolate + dTMP + NADP+ (R06613, EC 2.1.1.148). Catalysed by thymidylate synthase (FAD): thyX (M6D93_10615).
- 5,10-Methylenetetrahydrofolate => 5-Methyltetrahydrofolate. 5-Methyltetrahydrofolate + NAD+ <=> 5,10-Methylenetetrahydrofolate + NADH + H+ (R07168, EC 1.5.1.54). Catalysed by methylenetetrahydrofolate reductase (NADH): metF (M6D93_12995).
- 5,10-Methenyltetrahydrofolate => Folinic acid. Folinic acid <=> 5,10-Methenyltetrahydrofolate + H2O (R02300, EC 2.1.2.10). Catalysed by glycine cleavage system T protein (aminomethyltransferase): gcvT.
- 5,10-Methenyltetrahydrofolate => Tetrahydrofolate. 5'-Phosphoribosylglycinamide + 5,10-Methenyltetrahydrofolate + H2O <=> 5'-Phosphoribosyl-N-formylglycinamide + Tetrahydrofolate (R04326, EC 2.1.2.2). Catalysed by phosphoribosylglycinamide formyltransferase 1: purN (M6D93_18610).
- 10-Formyltetrahydrofolate => Tetrahydrofolate. 10-Formyltetrahydrofolate + H2O <=> Formate + Tetrahydrofolate (R00944, EC 3.5.1.10). Catalysed by formyltetrahydrofolate deformylase: purU (M6D93_13560).
- 10-Formyltetrahydrofolate <=> Tetrahydrofolate. 10-Formyltetrahydrofolate + 5'-Phosphoribosylglycinamide <=> Tetrahydrofolate + 5'-Phosphoribosyl-N-formylglycinamide (R04325, EC 2.1.2.2). Catalysed by phosphoribosylglycinamide formyltransferase 1: purN.
- 10-Formyltetrahydrofolate <=> Tetrahydrofolate. 10-Formyltetrahydrofolate + 1-(5'-Phosphoribosyl)-5-amino-4-imidazolecarboxamide <=> Tetrahydrofolate + 1-(5'-Phosphoribosyl)-5-formamido-4-imidazolecarboxamide (R04560, EC 2.1.2.3). Catalysed by phosphoribosylaminoimidazolecarboxamide formyltransferase / IMP cyclohydrolase: purH (M6D93_16295).

## Other genes on the map
- gcvP (M6D93_09105): glycine cleavage system P protein (glycine dehydrogenase) [K00281; EC 1.4.4.2]
- lpdA (M6D93_13310): dihydrolipoyl dehydrogenase [K00382; EC 1.8.1.4]
- gcvH (M6D93_09080): glycine cleavage system H protein [K02437]

## Modules complete in this genome
- Glycine cleavage system (M00621)
